Target: Jchain
Organism: Mus musculus (translated from human by orthology)
Identifier: P01592
Protein name: Immunoglobulin J chain

Regulation collected from pathway and interaction resources:
- Spi1 (Transcription factor PU.1) acts on Jchain [SPIKE; PMID 8406004]
- Spi1 (Transcription factor PU.1) induces transcription of Jchain [DoRothEA-A, ExTRI, NTNU.Curated, PAZAR, RegNetwork, TFactS, TRED, TRRUST, DoRothEA confidence A; PMID 19467243, 7609733, 8406004]
- Mef2a (Myocyte-specific enhancer factor 2A) induces transcription of Jchain [ExTRI, NTNU.Curated; PMID 19467243, 9748293]
- Mef2c induces transcription of Jchain [ExTRI, Pavlidis2021, ReMap, DoRothEA confidence D; PMID 9748293]
- Binding partners, no direction known: Ighm [HINT, HPRD, SPIKE; PMID 32029689, 33513362, 36274064, 36949194, 37095205, 37156765, 37828011, 1472500, 16713569]